Organism: Zestomonas carbonaria. Proteins placed by automatic annotation (unreviewed entries).

Sub-pathway: sn-glycerol 3-phosphate from glycerol
Step 1 of 1: glycerol kinase (EC 2.7.1.30). Genes: glpK (PSEWESI4_03461, A0A7U7IAA8)
  glycerol + ATP = sn-glycerol 3-phosphate + ADP + H(+) [RHEA:21644]

Pathway: glycerol degradation via glycerol kinase pathway (polyol metabolism) in Zestomonas carbonaria.
